# Carbon fixation in photosynthetic organisms - Lactococcus taiwanensis
KEGG pathway lti00710
Organism: Lactococcus taiwanensis (Prokaryotes > Bacteria > Bacilli > Lactococcus)
Projected from a reference pathway through KEGG orthologs, so not all of it need apply to this organism.
Class: Metabolism > Energy metabolism

Reductive pentose phosphate cycle (Calvin cycle) (module M00165, partly present):
Step 1: CO2 + D-Ribulose 1,5-bisphosphate => 3-Phospho-D-glycerate. Reaction R00024. No gene is listed for this step.
Step 2: 3-Phospho-D-glycerate => 3-Phospho-D-glyceroyl phosphate. ATP + 3-Phospho-D-glycerate <=> ADP + 3-Phospho-D-glyceroyl phosphate (R01512, EC 2.7.2.3). Catalysed by phosphoglycerate kinase: JW886_02145.
Step 3: 3-Phospho-D-glyceroyl phosphate => D-Glyceraldehyde 3-phosphate. D-Glyceraldehyde 3-phosphate + Orthophosphate + NAD+ <=> 3-Phospho-D-glyceroyl phosphate + NADH + H+ (R01061, EC 1.2.1.12). Catalysed by glyceraldehyde 3-phosphate dehydrogenase (phosphorylating): gap (JW886_00885), gap (JW886_03350).
Step 4: D-Glyceraldehyde 3-phosphate <=> Glycerone phosphate (R01015, EC 5.3.1.1). Catalysed by triosephosphate isomerase (TIM): JW886_05560.
Step 5: D-Glyceraldehyde 3-phosphate + Glycerone phosphate => D-Fructose 1,6-bisphosphate. D-Fructose 1,6-bisphosphate <=> Glycerone phosphate + D-Glyceraldehyde 3-phosphate (R01068, EC 4.1.2.13). Catalysed by fructose-bisphosphate aldolase, class II: JW886_08990.
Step 6: D-Fructose 1,6-bisphosphate => D-Fructose 6-phosphate. D-Fructose 1,6-bisphosphate + H2O <=> D-Fructose 6-phosphate + Orthophosphate (R00762, EC 3.1.3.11). Catalysed by fructose-1,6-bisphosphatase III: JW886_02180.
Step 7: D-Fructose 6-phosphate + D-Glyceraldehyde 3-phosphate <=> D-Erythrose 4-phosphate + D-Xylulose 5-phosphate (R01067, EC 2.2.1.1). Catalysed by transketolase: tkt (JW886_07420).
Step 8: D-Erythrose 4-phosphate + Glycerone phosphate => Sedoheptulose 1,7-bisphosphate. Sedoheptulose 1,7-bisphosphate <=> Glycerone phosphate + D-Erythrose 4-phosphate (R01829, EC 4.1.2.13). Catalysed by fructose-bisphosphate aldolase, class II: JW886_08990.
Step 9: From the product of step 7: D-Erythrose 4-phosphate + D-Fructose 6-phosphate => Sedoheptulose 7-phosphate + D-Glyceraldehyde 3-phosphate. Reaction R08575. No gene is listed for this step.
Step 10: From the product of step 8: Sedoheptulose 1,7-bisphosphate => Sedoheptulose 7-phosphate. Reaction R01845. No gene is listed for this step.
Step 11: Sedoheptulose 7-phosphate + D-Glyceraldehyde 3-phosphate <=> D-Ribose 5-phosphate + D-Xylulose 5-phosphate (R01641, EC 2.2.1.1). Catalysed by transketolase: tkt.
Step 12: D-Ribose 5-phosphate <=> D-Ribulose 5-phosphate (R01056, EC 5.3.1.6). Catalysed by ribose 5-phosphate isomerase A: rpiA (JW886_00830).
Step 13: From the product of step 11: D-Xylulose 5-phosphate => D-Ribulose 5-phosphate. D-Ribulose 5-phosphate <=> D-Xylulose 5-phosphate (R01529, EC 5.1.3.1). Catalysed by ribulose-phosphate 3-epimerase: JW886_09130.
Step 14: D-Ribulose 5-phosphate => D-Ribulose 1,5-bisphosphate. Reaction R01523. No gene is listed for this step.
